N-acetylneuraminate degradation in Grimontia marina

Class: Amino-sugar metabolism. Proteins placed by automatic annotation (unreviewed entries).

Sub-pathway: D-fructose 6-phosphate from N-acetylneuraminate
Step 5 of 5: glucosamine-6-phosphate deaminase (EC 3.5.99.6). Genes: nagB (GMA8713_00205, A0A128ETT7)
  alpha-D-glucosamine 6-phosphate + H2O = beta-D-fructose 6-phosphate + NH4(+) [RHEA:12172]
